Organism: Planotetraspora phitsanulokensis. Proteins placed by automatic annotation (unreviewed entries).

Sub-pathway: dimethylallyl diphosphate from (2E)-4-hydroxy-3-methylbutenyl diphosphate
Step 1 of 1: 4-hydroxy-3-methylbut-2-enyl diphosphate reductase (EC 1.17.7.4). Genes: ispH (Pph01_22640, A0A8J3U4Y7), lytB (Pph01_00790, A0A8J3XBX2)
  isopentenyl diphosphate + 2 oxidized [2Fe-2S]-[ferredoxin] + H2O = (2E)-4-hydroxy-3-methylbut-2-enyl diphosphate + 2 reduced [2Fe-2S]-[ferredoxin] + 2 H(+) [RHEA:24488]
  dimethylallyl diphosphate + 2 oxidized [2Fe-2S]-[ferredoxin] + H2O = (2E)-4-hydroxy-3-methylbut-2-enyl diphosphate + 2 reduced [2Fe-2S]-[ferredoxin] + 2 H(+) [RHEA:24825]

Sub-pathway: dimethylallyl diphosphate from isopentenyl diphosphate
Step 1 of 1: isopentenyl-diphosphate Delta-isomerase (EC 5.3.3.2). Genes: idi (Pph01_49090, A0A8J3XHE5)
  isopentenyl diphosphate = dimethylallyl diphosphate [RHEA:23284]

Pathway: dimethylallyl diphosphate biosynthesis (isoprenoid biosynthesis) in Planotetraspora phitsanulokensis.
